MapMan bin: Chromatin organisation > post-translational histone modification > histone acetylation > HD1-type histone deacetylase family > class-I histone deacetylase activities
Species: Solanum lycopersicum
Database: MapMan bin assignment (MapMan store resource 539)
Identifier: 12.3.2.3.1
Parent bin: Chromatin organisation > post-translational histone modification > histone acetylation > HD1-type histone deacetylase family
Child terms with annotated genes: Chromatin organisation > post-translational histone modification > histone acetylation > HD1-type histone deacetylase family > class-I histone deacetylase activities > HDA9-PWR deacetylation complex (9); Chromatin organisation > post-translational histone modification > histone acetylation > HD1-type histone deacetylase family > class-I histone deacetylase activities > SNL-HDA19 histone deacetylase complex (10); Chromatin organisation > post-translational histone modification > histone acetylation > HD1-type histone deacetylase family > class-I histone deacetylase activities > HHP1-HDA6 histone deacetylation complex (7); Chromatin organisation > post-translational histone modification > histone acetylation > HD1-type histone deacetylase family > class-I histone deacetylase activities > histone deacetylase (HDA8) (5)

Chromatin organisation > post-translational histone modification > histone acetylation > HD1-type histone deacetylase family > class-I histone deacetylase activities > HDA9-PWR deacetylation complex (9):
LOC101251648, LOC101267804, Solyc04g049120, Solyc05g014460, Solyc12g049100, Solyc12g088540, Solyc12g088570, Solyc12g088620, Solyc12g088630

Chromatin organisation > post-translational histone modification > histone acetylation > HD1-type histone deacetylase family > class-I histone deacetylase activities > SNL-HDA19 histone deacetylase complex (10):
HDA1, HDA3, LOC101245846, LOC101249354, LOC101252312, LOC101253486, LOC101256864, LOC101260232, LOC101261776, LOC101264278

Chromatin organisation > post-translational histone modification > histone acetylation > HD1-type histone deacetylase family > class-I histone deacetylase activities > HHP1-HDA6 histone deacetylation complex (7):
- LOC101254833 (uncharacterized LOC101254833)
- Solyc07g015930
- LOC101256864 (histone deacetylase 6-like)
- LOC101259157 (protein ALP1-like)
- HDA3 (histone deacetylase)
- Solyc11g073090
- LOC101249559 (histidine-containing phosphotransfer protein 1)

Chromatin organisation > post-translational histone modification > histone acetylation > HD1-type histone deacetylase family > class-I histone deacetylase activities > histone deacetylase (HDA8) (5):
HDA1, HDA3, LOC101251648, LOC101256864, LOC101257380
